Organism: Hyunsoonleella jejuensis. Proteins placed by automatic annotation (unreviewed entries).

Member: phosphatidylglycerol--prolipoprotein diacylglyceryl transferase (EC 2.5.1.145). Genes: lgt (SAMN05421824_2171, A0A1H9IG58)
  L-cysteinyl-[prolipoprotein] + a 1,2-diacyl-sn-glycero-3-phospho-(1'-sn-glycerol) = an S-1,2-diacyl-sn-glyceryl-L-cysteinyl-[prolipoprotein] + sn-glycerol 1-phosphate + H(+) [RHEA:56712]

Pathway: lipoprotein biosynthesis (diacylglyceryl transfer) (protein modification) in Hyunsoonleella jejuensis.
